Lysine degradation - Trichlorobacter lovleyi
KEGG pathway glo00310
Organism: Trichlorobacter lovleyi (Prokaryotes > Bacteria > Thermodesulfobacteriota > Trichlorobacter)
Derived from the reference map by orthology, which does not show that the pathway is active here.
Class: Metabolism > Amino acid metabolism

## Reactions
* 5-Oxopentanoate <=> Glutarate. 5-Oxopentanoate + NAD+ + H2O <=> Glutarate + NADH + H+ (R02401, EC 1.2.1.20). Catalysed by succinate-semialdehyde dehydrogenase / glutarate-semialdehyde dehydrogenase: Glov_1691, Glov_2774.
* (S)-2-Hydroxyglutarate => 2-Oxoglutarate. (S)-2-Hydroxyglutarate + Quinone <=> 2-Oxoglutarate + Hydroquinone (R12217, EC 1.1.5.13). Catalysed by (S)-2-hydroxyglutarate dehydrogenase: Glov_2542.
* [Dihydrolipoyllysine-residue succinyltransferase] S-glutaryldihydrolipoyllysine => Glutaryl-CoA. Glutaryl-CoA + Enzyme N6-(dihydrolipoyl)lysine <=> CoA + [Dihydrolipoyllysine-residue succinyltransferase] S-glutaryldihydrolipoyllysine (R02571, EC 2.3.1.61). Catalysed by 2-oxoglutarate dehydrogenase E2 component (dihydrolipoamide succinyltransferase): Glov_1610.
* Enzyme N6-(dihydrolipoyl)lysine => Enzyme N6-(lipoyl)lysine. Enzyme N6-(dihydrolipoyl)lysine + NAD+ <=> Enzyme N6-(lipoyl)lysine + NADH + H+ (R07618, EC 1.8.1.4). Catalysed by dihydrolipoyl dehydrogenase: Glov_1611.
* L-Lysine <=> (3S)-3,6-Diaminohexanoate (R00461, EC 5.4.3.2). Catalysed by lysine 2,3-aminomutase: Glov_2103.
